# Pantothenate and CoA biosynthesis - Alicycliphilus denitrificans BC
KEGG pathway adn00770
Organism: Alicycliphilus denitrificans BC (Prokaryotes > Bacteria > Betaproteobacteria > Alicycliphilus)
Genes are placed on KEGG's reference pathway by orthology. The organism may not use every step.
Class: Metabolism > Metabolism of cofactors and vitamins

Coenzyme A biosynthesis, pantothenate => CoA (module M00120, complete in this genome)
1. Pantothenate => D-4'-Phosphopantothenate. ATP + Pantothenate <=> ADP + D-4'-Phosphopantothenate (R03018, EC 2.7.1.33). Catalysed by type III pantothenate kinase: Alide_0639.
2. D-4'-Phosphopantothenate => (R)-4'-Phosphopantothenoyl-L-cysteine. CTP + D-4'-Phosphopantothenate + L-Cysteine <=> CMP + Diphosphate + (R)-4'-Phosphopantothenoyl-L-cysteine (R04231, EC 6.3.2.5). Catalysed by phosphopantothenoylcysteine decarboxylase / phosphopantothenate---cysteine ligase: Alide_1095.
3. (R)-4'-Phosphopantothenoyl-L-cysteine => Pantetheine 4'-phosphate. (R)-4'-Phosphopantothenoyl-L-cysteine <=> Pantetheine 4'-phosphate + CO2 (R03269, EC 4.1.1.36). Catalysed by phosphopantothenoylcysteine decarboxylase / phosphopantothenate---cysteine ligase: Alide_1095.
4. Pantetheine 4'-phosphate <=> Dephospho-CoA. ATP + Pantetheine 4'-phosphate <=> Diphosphate + Dephospho-CoA (R03035, EC 2.7.7.3). Catalysed by pantetheine-phosphate adenylyltransferase: Alide_3447.
5. Dephospho-CoA => CoA. ATP + Dephospho-CoA <=> ADP + CoA (R00130, EC 2.7.1.24). Catalysed by dephospho-CoA kinase: Alide_0915.

Pantothenate biosynthesis, valine/L-aspartate => pantothenate (module M00119, partly present)
1. L-Valine <=> 3-Methyl-2-oxobutanoic acid. L-Valine + 2-Oxoglutarate <=> 3-Methyl-2-oxobutanoic acid + L-Glutamate (R01214, EC 2.6.1.42). Catalysed by branched-chain amino acid aminotransferase: Alide_0297.
2. 3-Methyl-2-oxobutanoic acid => 2-Dehydropantoate. 5,10-Methylenetetrahydrofolate + 3-Methyl-2-oxobutanoic acid + H2O <=> Tetrahydrofolate + 2-Dehydropantoate (R01226, EC 2.1.2.11). Catalysed by 3-methyl-2-oxobutanoate hydroxymethyltransferase: Alide_3426.
3. 2-Dehydropantoate <=> (R)-Pantoate. (R)-Pantoate + NADP+ <=> 2-Dehydropantoate + NADPH + H+ (R02472, EC 1.1.1.169). Catalysed by 2-dehydropantoate 2-reductase: Alide_1328.
4. New starting compound: L-Aspartate => beta-Alanine. Reaction R00489. No gene is listed for this step.
5. (R)-Pantoate + beta-Alanine => Pantothenate. ATP + (R)-Pantoate + beta-Alanine <=> AMP + Diphosphate + Pantothenate (R02473, EC 6.3.2.1). Catalysed by pantoate--beta-alanine ligase: Alide_3427.

Further reactions
- 3-Aminopropanal => beta-Alanine. 3-Aminopropanal + NAD+ + H2O <=> beta-Alanine + NADH + H+ (R00904, EC 1.2.1.3). Catalysed by aldehyde dehydrogenase (NAD+): Alide_1746, Alide_2913, Alide_2947.
- CoA + Apo-[acyl-carrier protein] => Acyl-carrier protein + Adenosine 3',5'-bisphosphate. CoA + Apo-[acyl-carrier protein] <=> Adenosine 3',5'-bisphosphate + Acyl-carrier protein (R01625, EC 2.7.8.7). Catalysed by holo-[acyl-carrier protein] synthase: Alide_3169.
- Pyruvate => (S)-2-Acetolactate. (S)-2-Acetolactate + CO2 <=> 2 Pyruvate (R00226, EC 2.2.1.6). Catalysed by acetolactate synthase I/II/III large subunit: Alide_2691, Alide_1761, Alide_3414; acetolactate synthase I/III small subunit: Alide_1762.
- (S)-2-Acetolactate => (R)-2,3-Dihydroxy-3-methylbutanoate. (R)-2,3-Dihydroxy-3-methylbutanoate + NADP+ <=> (S)-2-Acetolactate + NADPH + H+ (R04439, EC 1.1.1.86). Catalysed by ketol-acid reductoisomerase: Alide_1763.
- (R)-2,3-Dihydroxy-3-methylbutanoate => 3-Methyl-2-oxobutanoic acid. (R)-2,3-Dihydroxy-3-methylbutanoate <=> 3-Methyl-2-oxobutanoic acid + H2O (R04441, EC 4.2.1.9). Catalysed by dihydroxy-acid dehydratase: Alide_3340, Alide_3341.
- 3-Ureidopropionate => beta-Alanine. 3-Ureidopropionate + H2O <=> beta-Alanine + CO2 + Ammonia (R00905, EC 3.5.1.6). Catalysed by beta-ureidopropionase / N-carbamoyl-L-amino-acid hydrolase: Alide_3107, Alide_4372.
- Pantetheine => Pantetheine 4'-phosphate. ATP + Pantetheine <=> ADP + Pantetheine 4'-phosphate (R02971, EC 2.7.1.33). Catalysed by type III pantothenate kinase: Alide_0639.
- N-((R)-Pantothenoyl)-L-cysteine => (R)-4'-Phosphopantothenoyl-L-cysteine. ATP + N-((R)-Pantothenoyl)-L-cysteine <=> ADP + (R)-4'-Phosphopantothenoyl-L-cysteine (R04391, EC 2.7.1.33). Catalysed by type III pantothenate kinase: Alide_0639.

Modules complete in this genome
- Valine/isoleucine biosynthesis, pyruvate => valine / 2-oxobutanoate => isoleucine (M00019)
- Coenzyme A biosynthesis, pantothenate => CoA (M00120)
